AMP biosynthesis via de novo pathway in Planococcus lenghuensis

Class: Purine metabolism. Proteins placed by automatic annotation (unreviewed entries).

Sub-pathway: AMP from IMP
Step 1 of 2: adenylosuccinate synthase (EC 6.3.4.4). Genes: purA (B0X71_18600, A0A1Q2L3G8)
  IMP + L-aspartate + GTP = N(6)-(1,2-dicarboxyethyl)-AMP + GDP + phosphate + 2 H(+) [RHEA:15753]
Step 2 of 2: adenylosuccinate lyase (EC 4.3.2.2). Genes: B0X71_04450 (A0A1Q2KXP1)
  N(6)-(1,2-dicarboxyethyl)-AMP = fumarate + AMP [RHEA:16853]
  (2S)-2-[5-amino-1-(5-phospho-beta-D-ribosyl)imidazole-4-carboxamido]succinate = 5-amino-1-(5-phospho-beta-D-ribosyl)imidazole-4-carboxamide + fumarate [RHEA:23920]
